MapMan bin: Protein biosynthesis > aminoacyl-tRNA synthetase activities > cysteine-tRNA ligase
Species: Cucumis sativus L.
Database: MapMan bin assignment (PLAZA 5.0)
Identifier: 17.2.5
Parent bin: Protein biosynthesis > aminoacyl-tRNA synthetase activities

Genes assigned to this bin (4):
CsaV3_5G021830, CsaV3_3G046200, CsaV3_UNG110800, CsaV3_UNG103770
